Cofactor and Prosthetic Group Biosynthesis in Lactobacillus rennini DSM 20253
Subsystem of EMBL GEMs Lactobacillus rennini DSM 20253, a genome-scale metabolic model of Lactobacillus rennini DSM 20253. It holds 83 reactions and 59 genes.
The model file names no subsystems; reactions are grouped by the subsystem or pathway that their identifiers have in BiGG, VMH, KEGG or MetaCyc, so a group may be only a fragment of its pathway.

1. 4-aminobenzoate synthase (ADCL), EC 4.1.3.38
   4-amino-4-deoxychorismate => 4-Aminobenzoate + H+ + Pyruvate  (cytosol)
   Genes: WP_057873941.1

2. 1-deoxy-D-xylulose 5-phosphate synthase (DXPS), EC 2.2.1.7
   Glyceraldehyde 3-phosphate + H+ + Pyruvate => CO2 + 1-deoxy-D-xylulose 5-phosphate  (cytosol)

3. 1-deoxy-D-xylulose reductoisomerase (DXPRIi), EC 1.1.1.267
   1-deoxy-D-xylulose 5-phosphate + H+ + NADPH => 2-C-methyl-D-erythritol 4-phosphate + NADP+  (cytosol)

4. 2-C-methyl-D-erythritol 4-phosphate cytidylyltransferase (MEPCT), EC 2.7.7.60
   2-C-methyl-D-erythritol 4-phosphate + CTP + H+ => 4-(cytidine 5'-diphospho)-2-C-methyl-D-erythritol + Diphosphate  (cytosol)

5. 4-(cytidine 5'-diphospho)-2-C-methyl-D-erythritol kinase (CDPMEK), EC 2.7.1.148
   4-(cytidine 5'-diphospho)-2-C-methyl-D-erythritol + ATP => 2-phospho-4-(cytidine 5'-diphospho)-2-C-methyl-D-erythritol + ADP + H+  (cytosol)
   Genes: WP_057873066.1

6. 2-C-methyl-D-erythritol 2,4-cyclodiphosphate synthase (MECDPS), EC 4.6.1.12
   2-phospho-4-(cytidine 5'-diphospho)-2-C-methyl-D-erythritol => 2-C-methyl-D-erythritol 2,4-cyclodiphosphate + CMP  (cytosol)

7. 2C-methyl-D-erythritol 2,4 cyclodiphosphate dehydratase (MECDPDH2)
   2-C-methyl-D-erythritol 2,4-cyclodiphosphate + NADH => 1-hydroxy-2-methyl-2-(E)-butenyl 4-diphosphate + H2O + NAD+  (cytosol)
   Genes: WP_057874131.1

8. 1-hydroxy-2-methyl-2-(E)-butenyl 4-diphosphate reductase (dmpp) (DMPPS), EC 1.17.1.2
   H+ + 1-hydroxy-2-methyl-2-(E)-butenyl 4-diphosphate + NADH => Dimethylallyl diphosphate + H2O + NAD+  (cytosol)
   Genes: WP_057873503.1

9. Dimethylallyltranstransferase (DMATT), EC 2.5.1.1
   Dimethylallyl diphosphate + Isopentenyl diphosphate => Geranyl diphosphate + Diphosphate  (cytosol)
   Genes: WP_057873173.1 or WP_057873600.1

10. Geranyltranstransferase (GRTT), EC 2.5.1.10
   Geranyl diphosphate + Isopentenyl diphosphate => Farnesyl diphosphate + Diphosphate  (cytosol)
   Genes: WP_057873173.1 or WP_057873600.1

11. Octaprenyl pyrophosphate synthase (OCTDPS), EC 2.5.1.90
   Farnesyl diphosphate + 5 Isopentenyl diphosphate => All-trans-Octaprenyl diphosphate + 5 Diphosphate  (cytosol)
   Genes: WP_057873600.1

12. 1,4-dihydroxy-2-naphthoate octaprenyltransferase (DHNAOT)
   1,4-Dihydroxy-2-naphthoate + All-trans-Octaprenyl diphosphate => 2-Demethylmenaquinone 8 + CO2 + H+ + Diphosphate  (cytosol)
   Genes: WP_057873289.1

13. Isopentenyl-diphosphate D-isomerase (IPDDI), EC 5.3.3.2
   Isopentenyl diphosphate <=> Dimethylallyl diphosphate  (cytosol)
   Genes: WP_057873689.1

14. 1-hydroxy-2-methyl-2-(E)-butenyl 4-diphosphate reductase (ipdp) (IPDPS), EC 1.17.1.2
   H+ + 1-hydroxy-2-methyl-2-(E)-butenyl 4-diphosphate + NADH => H2O + Isopentenyl diphosphate + NAD+  (cytosol)
   Genes: WP_057873503.1

15. S-adenosylmethione:2-demthylmenaquinole methyltransferase (menaquinone 8) (AMMQLT8), EC 2.1.1.163
   2-Demethylmenaquinol 8 + S-Adenosyl-L-methionine => S-Adenosyl-L-homocysteine + H+ + Menaquinol 8  (cytosol)

16. 5-amino-6-(5-phosphoribosylamino)uracil reductase (APRAUR), EC 1.1.1.193
   5-Amino-6-(5'-phosphoribosylamino)uracil + H+ + NADPH => 5-Amino-6-(5'-phosphoribitylamino)uracil + NADP+  (cytosol)
   Genes: WP_057873244.1 or WP_083485640.1

17. Pyrimidine phosphatase (PMDPHT), EC 3.1.3.-
   5-Amino-6-(5'-phosphoribitylamino)uracil + H2O => 4-(1-D-Ribitylamino)-5-aminouracil + Phosphate  (cytosol)

18. Riboflavin synthase (RBFSa), EC 2.5.1.78
   4-(1-D-Ribitylamino)-5-aminouracil + 3,4-dihydroxy-2-butanone 4-phosphate => 6,7-Dimethyl-8-(1-D-ribityl)lumazine + 2 H2O + Phosphate  (cytosol)
   Genes: WP_057873857.1 or (WP_057873855.1 and WP_057873857.1)

19. Riboflavin synthase (RBFSb), EC 2.5.1.9
   2 6,7-Dimethyl-8-(1-D-ribityl)lumazine => 4-(1-D-Ribitylamino)-5-aminouracil + Riboflavin  (cytosol)
   Genes: WP_057873857.1 or (WP_057873855.1 and WP_057873857.1)

20. Riboflavin kinase (RBFK), EC 2.7.1.26
   ATP + Riboflavin => ADP + FMN + H+  (cytosol)
   Genes: WP_057872887.1

21. FMN adenylyltransferase (FMNAT), EC 2.7.7.2
   ATP + FMN + H+ => FAD + Diphosphate  (cytosol)
   Genes: WP_057872887.1

22. FMN reductase (FMNRx), EC 1.5.1.42
   FMN + H+ + NADH => Reduced FMN + NAD+  (cytosol)
   Genes: WP_057873005.1 or WP_057874051.1

23. FMN reductase (FMNRx2), EC 1.5.1.39
   FMN + H+ + NADPH => Reduced FMN + NADP+  (cytosol)
   Genes: WP_057873005.1

24. Aspartate 1-decarboxylase (ASP1DC), EC 4.1.1.15
   L-Aspartate + H+ => Beta-Alanine + CO2  (cytosol)
   Genes: WP_083485685.1

25. Pantothenate synthase (PANTS), EC 6.3.2.1
   Beta-Alanine + ATP + (R)-Pantoate => AMP + H+ + (R)-Pantothenate + Diphosphate  (cytosol)

26. Pantothenate kinase (PNTK), EC 2.7.1.33
   ATP + (R)-Pantothenate => D-4'-Phosphopantothenate + ADP + H+  (cytosol)
   Genes: WP_057874184.1

27. Biotin synthase (BTS3r), EC 2.8.1.6
   Dethiobiotin + 2 Sulfur <=> Biotin + Hydrogen sulfide  (cytosol)
   Genes: WP_057874760.1

28. Cyclic pyranopterin monophosphate synthase (CPMPS), EC 4.1.99.18
   GTP + H2O => Cyclic pyranopterin monophosphate + Diphosphate  (cytosol)
   Genes: WP_057874438.1 and WP_057874449.1

29. Molybdopterin synthase (MPTS)
   Cyclic pyranopterin monophosphate + Cu2+ + 2 MoaD Protein with thiocarboxylate => 5 H+ + 2 MoaD Protein with carboxylate + Molybdopterin  (cytosol)

30. Molybdopterin synthase sulfurylase (MPTSS)
   ATP + H+ + MoaD Protein with carboxylate => MoaD Protein with bound AMP + Diphosphate  (cytosol)
   Genes: WP_057874453.1

31. MoaD sulfuration (nadh, assumed) (MOADSUx)
   IscS with bound sulfur + MoaD Protein with bound AMP + NADH => AMP + IscS sulfur acceptor protein + MoaD Protein with thiocarboxylate + NAD+  (cytosol)

32. ISC Cysteine desulfuration (ICYSDS)
   L-Cysteine + IscS sulfur acceptor protein => L-Alanine + IscS with bound sulfur  (cytosol)
   Genes: WP_057873371.1 or WP_057874274.1

33. Alanine transaminase (ALATA_L2)
   L-Alanine + Pyridoxal 5'-phosphate => Pyridoxamine 5'-phosphate + Pyruvate  (cytosol)
   Genes: WP_057873762.1

34. Hypothetical enyme (HYPOE), EC 3.1.3.74
   H2O + Pyridoxamine 5'-phosphate => Phosphate + Pyridoxamine  (cytosol)
   Genes: WP_057873899.1

35. Pyridoxamine 5'-phosphate oxidase (PYAM5PO), EC 1.4.3.5
   H2O + O2 + Pyridoxamine 5'-phosphate => Hydrogen peroxide + Ammonium + Pyridoxal 5'-phosphate  (cytosol)

36. D-alanine transaminase (ALATA_D2)
   D-Alanine + Pyridoxal 5'-phosphate => Pyridoxamine 5'-phosphate + Pyruvate  (cytosol)
   Genes: WP_057873762.1

37. ISC [2Fe-2S] regeneration (I2FE2SR)
   [2Fe-1S] desulfurated iron-sulfur cluster + IscS with bound sulfur + IscU scaffold protein => 4 H+ + IscS sulfur acceptor protein + IscU with bound [2Fe-2S] cluster  (cytosol)
   Genes: WP_057873739.1 and WP_057874274.1

38. ISC [2Fe-2S] Transfer (I2FE2ST)
   4 H+ + IscU with bound [2Fe-2S] cluster => [2Fe-2S] iron-sulfur cluster + IscU scaffold protein  (cytosol)
   Genes: WP_057873739.1 and WP_057874274.1

39. Biotin synthase (BTS5)
   [2Fe-2S] iron-sulfur cluster + S-Adenosyl-L-methionine + Dethiobiotin => [2Fe-1S] desulfurated iron-sulfur cluster + Biotin + 5'-Deoxyadenosine + H+ + L-Methionine  (cytosol)

40. 5'-deoxyadenosine nuclosidase (5DOAN)
   5'-Deoxyadenosine + H2O => 5'-deoxyribose + Adenine  (cytosol)
   Genes: WP_057874275.1

41. Molybdopterin adenylyltransferase (MPTAT), EC 2.7.7.75
   ATP + H+ + Molybdopterin => Adenylated molybdopterin + Diphosphate  (cytosol)
   Genes: WP_057874452.1

42. Bis-molybdenum cofactor synthase (BMOCOS)
   Molybdenum cofactor + Adenylated molybdopterin => AMP + Bis-molybdenum cofactor + Cu2+  (cytosol)
   Genes: WP_057874451.1

43. Bis-molybdopterin guanine dinucleotide synthase (single GDP) (BMOGDS1)
   Bis-molybdenum cofactor + GTP + H+ => Bis-molybdopterin mono-guanine dinucleotide + Diphosphate  (cytosol)
   Genes: WP_057874448.1 or WP_057874450.1

44. Bis-molybdopterin guanine dinucleotide synthase (BMOGDS2)
   Bis-molybdopterin mono-guanine dinucleotide + GTP + H+ => Bis-molybdopterin guanine dinucleotide + Diphosphate  (cytosol)
   Genes: WP_057874448.1 or WP_057874450.1

45. Molybdenum cofactor synthase (MOCOS)
   2 H+ + Molybdate + Adenylated molybdopterin => AMP + Cu2+ + H2O + Molybdenum cofactor  (cytosol)
   Genes: WP_057874451.1

46. 3,4-Dihydroxy-2-butanone-4-phosphate synthase (DB4PS), EC 4.1.99.12
   D-Ribulose 5-phosphate => 3,4-dihydroxy-2-butanone 4-phosphate + Formate + H+  (cytosol)
   Genes: WP_057873856.1

47. Dihydrofolate synthase (DHFS), EC 6.3.2.17
   ATP + Dihydropteroate + L-Glutamate => ADP + 7,8-Dihydrofolate + H+ + Phosphate  (cytosol)
   Genes: WP_057873374.1

48. Dihydrofolate reductase (DHFR), EC 1.5.1.3
   7,8-Dihydrofolate + H+ + NADPH <=> NADP+ + 5,6,7,8-Tetrahydrofolate  (cytosol)
   Genes: WP_057873510.1

49. Glutathione oxidoreductase (GTHOr), EC 1.8.1.7
   Oxidized glutathione + H+ + NADPH <=> 2 Reduced glutathione + NADP+  (cytosol)
   Genes: WP_057874551.1

50. GTP cyclohydrolase I (GTPCI), EC 3.5.4.16
   GTP + H2O => 2-Amino-4-hydroxy-6-(erythro-1,2,3-trihydroxypropyl)dihydropteridine triphosphate + Formate + H+  (cytosol)

51. Dihydroneopterin triphosphate pyrophosphatase (DNTPPA), EC 3.6.1.67
   2-Amino-4-hydroxy-6-(erythro-1,2,3-trihydroxypropyl)dihydropteridine triphosphate + H2O => Dihydroneopterin monophosphate + H+ + Diphosphate  (cytosol)
   Genes: WP_057873500.1

52. Dihydroneopterin monophosphate dephosphorylase (DNMPPA), EC 3.6.1.-
   Dihydroneopterin monophosphate + H2O => Dihydroneopterin + Phosphate  (cytosol)
   Genes: WP_057873472.1 or WP_057873500.1

53. GTP diphosphokinase (GTPDPK), EC 2.7.6.5
   ATP + GTP => AMP + Guanosine 3'-diphosphate 5'-triphosphate + H+  (cytosol)
   Genes: WP_057873919.1 or WP_057874562.1

54. Guanosine 3'-diphosphate 5'-triphosphate 3'-diphosphatase (GDPTPDP), EC 3.1.7.2
   Guanosine 3'-diphosphate 5'-triphosphate + H2O => GTP + Diphosphate  (cytosol)

55. Hydroxyethylthiazole kinase (HETZK), EC 2.7.1.50
   4-Methyl-5-(2-hydroxyethyl)-thiazole + ATP => 4-Methyl-5-(2-phosphoethyl)-thiazole + ADP + H+  (cytosol)
   Genes: WP_057873354.1

56. Thiamine-phosphate diphosphorylase (TMPPP), EC 2.5.1.3
   2-Methyl-4-amino-5-hydroxymethylpyrimidine diphosphate + 4-Methyl-5-(2-phosphoethyl)-thiazole + H+ => Diphosphate + Thiamin monophosphate  (cytosol)
   Genes: WP_057873355.1 or WP_057873356.1

57. Thiamine-phosphate kinase (TMPK), EC 2.7.4.16
   ATP + Thiamin monophosphate => ADP + Thiamine diphosphate  (cytosol)
   Genes: WP_057873372.1

58. 2-oxoglutarate decarboxylase (OXGDC2), EC 4.1.1.71
   2-Oxoglutarate + H+ + Thiamine diphosphate => CO2 + Succinate semialdehyde-thiamin diphosphate anion  (cytosol)

59. 2-succinyl-6-hydroxy-2,4-cyclohexadiene 1-carboxylate synthase (SHCHCS2)
   Isochorismate + Succinate semialdehyde-thiamin diphosphate anion => 2-Succinyl-6-hydroxy-2,4-cyclohexadiene-1-carboxylate + Pyruvate + Thiamine diphosphate  (cytosol)
   Genes: WP_057873338.1

60. O-succinylbenzoate-CoA synthase (SUCBZS), EC 4.2.1.113
   2-Succinyl-6-hydroxy-2,4-cyclohexadiene-1-carboxylate => H2O + O-Succinylbenzoate  (cytosol)
   Genes: WP_057873340.1

61. O-succinylbenzoate-CoA ligase (SUCBZL), EC 6.2.1.26
   ATP + CoA + O-Succinylbenzoate => AMP + Diphosphate + O-Succinylbenzoyl-CoA  (cytosol)
   Genes: WP_057873300.1

62. Naphthoate synthase (NPHS), EC 4.1.3.36
   O-Succinylbenzoyl-CoA => CoA + 1,4-Dihydroxy-2-naphthoate  (cytosol)
   Genes: WP_057873301.1

63. Acidphosphatase (THMDP), EC 3.1.3.2
   2 H2O + Thiamine diphosphate => H+ + 2 Phosphate + Thiamin  (cytosol)

64. Hydroxymethylpyrimidine kinase (ATP) (HMPK1), EC 2.7.1.49
   4-Amino-5-hydroxymethyl-2-methylpyrimidine + ATP => 4-Amino-2-methyl-5-phosphomethylpyrimidine + ADP + H+  (cytosol)
   Genes: WP_057872869.1 or WP_057873356.1

65. Phosphomethylpyrimidine kinase (PMPK), EC 2.7.4.7
   4-Amino-2-methyl-5-phosphomethylpyrimidine + ATP => 2-Methyl-4-amino-5-hydroxymethylpyrimidine diphosphate + ADP  (cytosol)
   Genes: WP_057872869.1 or WP_057873356.1

66. 2-Methyl-4-amino-5-hydroxymethylpyrimidine diphosphatase (2MAHMP)
   2-Methyl-4-amino-5-hydroxymethylpyrimidine diphosphate + H2O => 4-Amino-2-methyl-5-phosphomethylpyrimidine + H+ + Phosphate  (cytosol)
   Genes: WP_057874575.1

67. Isochorismate synthase (ICHORS), EC 5.4.4.2
   Chorismate <=> Isochorismate  (cytosol)
   Genes: WP_057873337.1

68. 3-methyl-2-oxobutanoate hydroxymethyltransferase (MOHMT), EC 2.1.2.11
   3-Methyl-2-oxobutanoate + H2O + 5,10-Methylenetetrahydrofolate => 2-Dehydropantoate + 5,6,7,8-Tetrahydrofolate  (cytosol)

69. 2-dehydropantoate 2-reductase (DPR), EC 1.1.1.169
   2-Dehydropantoate + H+ + NADPH => NADP+ + (R)-Pantoate  (cytosol)

70. NAD diphosphatase (NADDP), EC 3.6.1.9
   H2O + NAD+ => AMP + 2 H+ + NMN  (cytosol)
   Genes: WP_057873282.1

71. Nicotinamide-nucleotide adenylyltransferase (NMNAT), EC 2.7.7.18
   ATP + H+ + NMN => NAD+ + Diphosphate  (cytosol)
   Genes: WP_057874846.1

72. NAD kinase (NADK), EC 2.7.1.23
   ATP + NAD+ => ADP + H+ + NADP+  (cytosol)
   Genes: WP_057874561.1

73. NADP phosphatase (NADPPPS), EC 3.1.3.-
   H2O + NADP+ => NAD+ + Phosphate  (cytosol)

74. NAD synthase (nh3) (NADS1), EC 6.3.1.5
   ATP + Deamino-NAD+ + Ammonium => AMP + H+ + NAD+ + Diphosphate  (cytosol)
   Genes: WP_057874099.1

75. Nicotinamidase (NNAM), EC 3.5.1.19
   H2O + Nicotinamide => Nicotinate + Ammonium  (cytosol)

76. Phosphopantothenoylcysteine decarboxylase (PPCDC), EC 4.1.1.36
   N-((R)-4-Phosphopantothenoyl)-L-cysteine + H+ => CO2 + Pantetheine 4'-phosphate  (cytosol)
   Genes: WP_057873165.1

77. Pantetheine-phosphate adenylyltransferase (PTPATi), EC 2.7.7.3
   ATP + H+ + Pantetheine 4'-phosphate => Dephospho-CoA + Diphosphate  (cytosol)
   Genes: WP_057873122.1

78. Dephospho-CoA kinase (DPCOAK), EC 2.7.1.24
   ATP + Dephospho-CoA => ADP + CoA + H+  (cytosol)
   Genes: WP_057874802.1

79. Pyridoxal kinase (PYDXK), EC 2.7.1.35
   ATP + Pyridoxal => ADP + H+ + Pyridoxal 5'-phosphate  (cytosol)

80. 4-Hydroxy-L-threonine kinase (4HTHRK), EC 2.7.1
   4-Hydroxy-L-threonine + ATP => ADP + H+ + O-Phospho-4-hydroxy-L-threonine  (cytosol)

81. 4-Hydroxy-L-threonine synthase (4HTHRS), EC 4.2.3.1
   H2O + O-Phospho-4-hydroxy-L-threonine => 4-Hydroxy-L-threonine + Phosphate  (cytosol)
   Genes: WP_057874544.1

82. Pyridoxine 5-phosphate phosphatase (PDXPP), EC 3.1.3.74
   H2O + Pyridoxine 5'-phosphate => Phosphate + Pyridoxine  (cytosol)
   Genes: WP_057873899.1 or WP_057874855.1

83. Pyridoxine kinase (PYDXNK), EC 2.7.1.35
   ATP + Pyridoxine => ADP + H+ + Pyridoxine 5'-phosphate  (cytosol)